EMBL GEMs Loktanella tamlensis DSM 26879: Pyrimidine catabolism
Organism: Loktanella tamlensis DSM 26879
3 reactions and 3 genes.
The model file names no subsystems; reactions are grouped by the subsystem or pathway that their identifiers have in BiGG, VMH, KEGG or MetaCyc, so a group may be only a fragment of its pathway.

1. Dihydropyrimidinase (5,6-dihydrouracil), EC 3.5.2.2
   5,6-dihydrouracil + H2O -> H+ + N-Carbamoyl-beta-alanine  (cytosol)
   Genes: WP_090200790.1

2. B-ureidopropionase, EC 3.5.1.6
   2 H+ + H2O + N-Carbamoyl-beta-alanine -> Beta-Alanine + CO2 + Ammonium  (cytosol)
   Genes: WP_090200811.1

3. Dihydrouracil dehydrogenase (NADP), EC 1.3.1.2
   5,6-dihydrouracil + Nicotinamide adenine dinucleotide phosphate <-> H+ + Nicotinamide adenine dinucleotide phosphate - reduced + Uracil  (cytosol)
   Genes: WP_090200815.1

Genes: WP_090200790.1, WP_090200815.1, WP_090200811.1